Organism: Secale cereale
Source: MapMan bin assignment (PLAZA 5.0)

Genes assigned to this bin (3):
- GWHGASIY006569
- GWHGASIY006332
- GWHGASIY042285

MapMan bin: Cytoskeleton organisation > microfilament network > actin polymerisation > actin capping protein heterodimer > component alpha
Identifier: 20.2.2.7.1
Parent bin: Cytoskeleton organisation > microfilament network > actin polymerisation > actin capping protein heterodimer
